# Virion - Ebolavirus, Lyssavirus and Morbillivirus - Arvicanthis niloticus (African grass rat)
KEGG pathway anu03265
Organism: Arvicanthis niloticus (African grass rat) (Eukaryotes > Animals > Mammals > Rodents)
Projected from a reference pathway through KEGG orthologs, so not all of it need apply to this organism.
Class: Genetic Information Processing > Information processing in viruses

## Genes
Ngfr (117711825): tumor necrosis factor receptor superfamily member 16 [K02583]
Cd46 (117716205): membrane cofactor protein [K04007]
117724671: membrane cofactor protein-like [K04007]
117724672: membrane cofactor protein-like [K04007]
Chrna1 (117703457): nicotinic acetylcholine receptor alpha-1 [K04803]
Ncam1 (117698907): neural cell adhesion molecule 1 isoform X1 [K06491]
Ncam2 (117717486): neural cell adhesion molecule 2 isoform X1 [K06491]
Ncam1 (143439166): neural cell adhesion molecule 1 isoform X1 [K06491]
Slamf1 (117722045): signaling lymphocytic activation molecule [K06536]
117697734: CD209 antigen-like protein A [K06563]
117697735: CD209 antigen-like protein C [K06563]
117697737: CD209 antigen-like protein C [K06563]
117697739: CD209 antigen-like protein C [K06563]
117697741: CD209 antigen-like protein A [K06563]
117697742: CD209 antigen-like protein C [K06563]
117697955: CD209 antigen-like protein B isoform X1 [K06563]
117698172: CD209 antigen-like protein E [K06563]
117698198: CD209 antigen-like protein A isoform X1 [K06563]
117698206: CD209 antigen-like protein C [K06563]
117698210: CD209 antigen-like protein D [K06563]
117698273: CD209 antigen-like protein E isoform X1 [K06563]
117698290: CD209 antigen-like protein E [K06563]
143437489: CD209 antigen-like protein C isoform X1 [K06563]
143437490: CD209 antigen-like protein C isoform X1 [K06563]
143437492: CD209 antigen-like protein C [K06563]
143437493: CD209 antigen-like protein C [K06563]
143438148: CD209 antigen-like protein C [K06563]
143438149: CD209 antigen-like protein C [K06563]
143438152: CD209 antigen-like protein C [K06563]
143438153: CD209 antigen-like protein C isoform X1 [K06563]
143438154: CD209 antigen-like protein B isoform X1 [K06563]
143438155: CD209 antigen-like protein D isoform X1 [K06563]
143438156: CD209 antigen-like protein E [K06563]
143438157: CD209 antigen-like protein A [K06563]
Nectin4 (117721957): poliovirus receptor-related 4 [K06593]
117711292: asialoglycoprotein receptor 1 [K10063]
Npc1 (117719564): NPC intracellular cholesterol transporter 1 [K12385]
Fcgr2b (117712635): low affinity immunoglobulin gamma Fc region receptor II-b isoform X1 [K12560]
